Vibrio_splendidus_S51_bc46_testmultiplegenomes (TheMEMOLab/SalmonMicrobialGenomeAtlas_SMGA): Glycerophospholipid metabolism (part 2 of 2)
Organism: Vibrio splendidus
151 reactions and 28 genes.

reaction | equation | compartment | EC | gene rule | PMID
isopentadecanoyl-CDPdiacylglycerolsn-glycerol-3-phosphate 3-phosphatidyltransferase | CDP-1,2-diisopentadecanoylglycerol (13-methyl-tetradecanoyl, iso-C15) + Glycerol 3-phosphate → CMP + H+ + Phosphatidylglycerophosphate (13-methyltetradecanoyl, iso-C15) | cytosol | - | Vibrio_splendidus_S51_bc46__testmultiplegenomes.RAST.CDS.1980 | -
isopentadecanoyl-Phosphatidylglycerophosphate phosphohydrolase | H2O + Phosphatidylglycerophosphate (13-methyltetradecanoyl, iso-C15) → Phosphatidylglycerol (13-methyltetradecanoyl, iso-C15) + phosphate | cytosol | - | Vibrio_splendidus_S51_bc46__testmultiplegenomes.RAST.CDS.2484 or Vibrio_splendidus_S51_bc46__testmultiplegenomes.RAST.CDS.4539 | -
isohexadecanoyl-CDPdiacylglycerolsn-glycerol-3-phosphate 3-phosphatidyltransferase | CDP-1,2-diisohexadecanoylglycerol (14-methyl-pentadecanoyl, iso-C16) + Glycerol 3-phosphate → CMP + H+ + Phosphatidylglycerophosphate (14-methylpentadecanoyl, iso-C16) | cytosol | - | Vibrio_splendidus_S51_bc46__testmultiplegenomes.RAST.CDS.1980 | -
isohexadecanoyl-Phosphatidylglycerophosphate phosphohydrolase | H2O + Phosphatidylglycerophosphate (14-methylpentadecanoyl, iso-C16) → Phosphatidylglycerol (14-methylpentadecanoyl, iso-C16) + phosphate | cytosol | - | Vibrio_splendidus_S51_bc46__testmultiplegenomes.RAST.CDS.2484 or Vibrio_splendidus_S51_bc46__testmultiplegenomes.RAST.CDS.4539 | -
isoheptadecanoyl-CDPdiacylglycerolsn-glycerol-3-phosphate 3-phosphatidyltransferase | CDP-1,2-diisoheptadecanoylglycerol (15-methyl-hexadecanoyl, iso-C17) + Glycerol 3-phosphate → CMP + H+ + Phosphatidylglycerophosphate (15-methyl-hexadecanoyl, iso-C17) | cytosol | - | Vibrio_splendidus_S51_bc46__testmultiplegenomes.RAST.CDS.1980 | -
isoheptadecanoyl-Phosphatidylglycerophosphate phosphohydrolase | H2O + Phosphatidylglycerophosphate (15-methyl-hexadecanoyl, iso-C17) → Phosphatidylglycerol (15-methyl-hexadecanoyl, iso-C17) + phosphate | cytosol | - | Vibrio_splendidus_S51_bc46__testmultiplegenomes.RAST.CDS.2484 or Vibrio_splendidus_S51_bc46__testmultiplegenomes.RAST.CDS.4539 | -
Phosphatidylserine syntase (n-C18:0) | CDP-1,2-dioctadecanoylglycerol + L-serine → CMP + H+ + phosphatidylserine (dioctadecanoyl, n-C18:0) | cytosol | 2.7.8.8 | Vibrio_splendidus_S51_bc46__testmultiplegenomes.RAST.CDS.3025 | -
Phosphatidylserine decarboxylase (n-C18:0) | H+ + phosphatidylserine (dioctadecanoyl, n-C18:0) → CO2 + phosphatidylethanolamine (dioctadecanoyl, n-C18:0) | cytosol | 4.1.1.65 | Vibrio_splendidus_S51_bc46__testmultiplegenomes.RAST.CDS.282 or Vibrio_splendidus_S51_bc46__testmultiplegenomes.RAST.CDS.4078 | -
diacylglycerol kinase (n-C18:1) | 1,2-Diacyl-sn-glycerol (dioctadec-11-enoyl, n-C18:1) + ATP → ADP + H+ + 1,2-dioctadec-11-enoyl-sn-glycerol 3-phosphate | cytosol | - | Vibrio_splendidus_S51_bc46__testmultiplegenomes.RAST.CDS.3037 or Vibrio_splendidus_S51_bc46__testmultiplegenomes.RAST.CDS.174 | -
Glycerophosphodiester Phosphodiesterase (Glycerophosphocholine) | sn-Glycero-3-phosphocholine + H2O → Choline + Glycerol 3-phosphate + H+ | cytosol | 3.1.4.2, 3.1.4.46 | Vibrio_splendidus_S51_bc46__testmultiplegenomes.RAST.CDS.4576 or Vibrio_splendidus_S51_bc46__testmultiplegenomes.RAST.CDS.4517 | -
Glycerophosphodiester phosphodiesterase (Glycerophosphoserine) | Glycerophosphoserine + H2O → Glycerol 3-phosphate + H+ + L-serine | cytosol | 3.1.4.46 | Vibrio_splendidus_S51_bc46__testmultiplegenomes.RAST.CDS.4576 or Vibrio_splendidus_S51_bc46__testmultiplegenomes.RAST.CDS.4517 | -
anteisopentadecanoyl-CDPdiacylglycerol-serine O-phosphatidyltransferase | CDP-1,2-dianteisopentadecanoylglycerol (12-methyl-tetradecanoyl, anteiso-C15) + L-serine → CMP + H+ + Phosphatidylserine (12-methyl-tetradecanoyl, anteiso-C15) | cytosol | - | Vibrio_splendidus_S51_bc46__testmultiplegenomes.RAST.CDS.3025 | -
anteisopentadecanoyl-phosphatidylserine decarboxylase | H+ + Phosphatidylserine (12-methyl-tetradecanoyl, anteiso-C15) → CO2 + Phosphatidylethanolamine (12-methyl-tetradecanoyl, anteiso-C15) | cytosol | - | Vibrio_splendidus_S51_bc46__testmultiplegenomes.RAST.CDS.282 or Vibrio_splendidus_S51_bc46__testmultiplegenomes.RAST.CDS.4078 | -
anteisoheptadecanoyl-CDPdiacylglycerol-serine O-phosphatidyltransferase | CDP-1,2-dianteisoheptadecanoylglycerol (14-methyl-hexadecanoyl, anteiso-C17) + L-serine → CMP + H+ + Phosphatidylserine (14-methyl-hexadecanoyl, anteiso-C17) | cytosol | - | Vibrio_splendidus_S51_bc46__testmultiplegenomes.RAST.CDS.3025 | -
anteisoheptadecanoyl-phosphatidylserine decarboxylase | H+ + Phosphatidylserine (14-methyl-hexadecanoyl, anteiso-C17) → CO2 + Phosphatidylethanolamine (14-methyl-hexadecanoyl, anteiso-C17) | cytosol | - | Vibrio_splendidus_S51_bc46__testmultiplegenomes.RAST.CDS.282 or Vibrio_splendidus_S51_bc46__testmultiplegenomes.RAST.CDS.4078 | -
isotetradecanoyl-CDPdiacylglycerol-serine O-phosphatidyltransferase | CDP-1,2-diisotetradecanoylglycerol (12-methyl-tridecanoyl, iso-C14) + L-serine → CMP + H+ + Phosphatidylserine (12-methyl-tridecanoyl, iso-C14) | cytosol | - | Vibrio_splendidus_S51_bc46__testmultiplegenomes.RAST.CDS.3025 | -
isotetradecanoyl-phosphatidylserine decarboxylase | H+ + Phosphatidylserine (12-methyl-tridecanoyl, iso-C14) → CO2 + Phosphatidylethanolamine (12-methyl-tridecanoyl, iso-C14) | cytosol | - | Vibrio_splendidus_S51_bc46__testmultiplegenomes.RAST.CDS.282 or Vibrio_splendidus_S51_bc46__testmultiplegenomes.RAST.CDS.4078 | -
isopentadecanoyl-CDPdiacylglycerol-serine O-phosphatidyltransferase | CDP-1,2-diisopentadecanoylglycerol (13-methyl-tetradecanoyl, iso-C15) + L-serine → CMP + H+ + Phosphatidylserine (13-methyl-tetradecanoyl, iso-C15) | cytosol | - | Vibrio_splendidus_S51_bc46__testmultiplegenomes.RAST.CDS.3025 | -
isopentadecanoyl-phosphatidylserine decarboxylase | H+ + Phosphatidylserine (13-methyl-tetradecanoyl, iso-C15) → CO2 + Phosphatidylethanolamine (13-methyl-tetradecanoyl, iso-C15) | cytosol | - | Vibrio_splendidus_S51_bc46__testmultiplegenomes.RAST.CDS.282 or Vibrio_splendidus_S51_bc46__testmultiplegenomes.RAST.CDS.4078 | -
isohexadecanoyl-CDPdiacylglycerol-serine O-phosphatidyltransferase | CDP-1,2-diisohexadecanoylglycerol (14-methyl-pentadecanoyl, iso-C16) + L-serine → CMP + H+ + Phosphatidylserine (14-methyl-pentadecanoyl, iso-C16) | cytosol | - | Vibrio_splendidus_S51_bc46__testmultiplegenomes.RAST.CDS.3025 | -
isohexadecanoyl-phosphatidylserine decarboxylase | H+ + Phosphatidylserine (14-methyl-pentadecanoyl, iso-C16) → CO2 + Phosphatidylethanolamine (14-methyl-pentadecanoyl, iso-C16) | cytosol | - | Vibrio_splendidus_S51_bc46__testmultiplegenomes.RAST.CDS.282 or Vibrio_splendidus_S51_bc46__testmultiplegenomes.RAST.CDS.4078 | -
isoheptadecanoyl-CDPdiacylglycerol-serine O-phosphatidyltransferase | CDP-1,2-diisoheptadecanoylglycerol (15-methyl-hexadecanoyl, iso-C17) + L-serine → CMP + H+ + Phosphatidylserine (15-methyl-hexadecanoyl, iso-C17) | cytosol | - | Vibrio_splendidus_S51_bc46__testmultiplegenomes.RAST.CDS.3025 | -
isoheptadecanoyl-phosphatidylserine decarboxylase | H+ + Phosphatidylserine (15-methyl-hexadecanoyl, iso-C17) → CO2 + Phosphatidylethanolamine (15-methyl-hexadecanoyl, iso-C17) | cytosol | - | Vibrio_splendidus_S51_bc46__testmultiplegenomes.RAST.CDS.4078 or Vibrio_splendidus_S51_bc46__testmultiplegenomes.RAST.CDS.282 | -
anteisoheptadecanoyl-Diacylglycerol kinase | 1,2-Dianteisoheptadecanoyl-sn-glycerol + ATP → ADP + H+ + 1,2-dianteisoheptadecanoyl-sn-glycerol 3-phosphate (14-methyl-hexadecanoyl, anteiso-C17) | cytosol | - | Vibrio_splendidus_S51_bc46__testmultiplegenomes.RAST.CDS.3037 or Vibrio_splendidus_S51_bc46__testmultiplegenomes.RAST.CDS.174 | -
anteisoheptadecanoyl-phosphatidate cytidylyltransferase | CTP + H+ + 1,2-dianteisoheptadecanoyl-sn-glycerol 3-phosphate (14-methyl-hexadecanoyl, anteiso-C17) → CDP-1,2-dianteisoheptadecanoylglycerol (14-methyl-hexadecanoyl, anteiso-C17) + Diphosphate | cytosol | - | Vibrio_splendidus_S51_bc46__testmultiplegenomes.RAST.CDS.2420 | -
anteisopentadecanoyl-Diacylglycerol kinase | 1,2-Dianteisopentadecanoyl-sn-glycerol + ATP → ADP + H+ + 1,2-dianteisopentadecanoyl-sn-glycerol 3-phosphate (12-methyl-tetradecanoyl, anteiso-C15) | cytosol | - | Vibrio_splendidus_S51_bc46__testmultiplegenomes.RAST.CDS.3037 or Vibrio_splendidus_S51_bc46__testmultiplegenomes.RAST.CDS.174 | -
anteisopentadecanoyl-phosphatidate cytidylyltransferase | CTP + H+ + 1,2-dianteisopentadecanoyl-sn-glycerol 3-phosphate (12-methyl-tetradecanoyl, anteiso-C15) → CDP-1,2-dianteisopentadecanoylglycerol (12-methyl-tetradecanoyl, anteiso-C15) + Diphosphate | cytosol | - | Vibrio_splendidus_S51_bc46__testmultiplegenomes.RAST.CDS.2420 | -
isoheptadecanoyl-Diacylglycerol kinase | 1,2-Diisoheptadecanoyl-sn-glycerol + ATP → ADP + H+ + 1,2-diisoheptadecanoyl-sn-glycerol 3-phosphate (15-methyl-hexadecanoyl, iso-C17) | cytosol | - | Vibrio_splendidus_S51_bc46__testmultiplegenomes.RAST.CDS.3037 or Vibrio_splendidus_S51_bc46__testmultiplegenomes.RAST.CDS.174 | -
isoheptadecanoyl-phosphatidate cytidylyltransferase | CTP + H+ + 1,2-diisoheptadecanoyl-sn-glycerol 3-phosphate (15-methyl-hexadecanoyl, iso-C17) → CDP-1,2-diisoheptadecanoylglycerol (15-methyl-hexadecanoyl, iso-C17) + Diphosphate | cytosol | - | Vibrio_splendidus_S51_bc46__testmultiplegenomes.RAST.CDS.2420 | -
isohexadecanoyl-Diacylglycerol kinase | 1,2-Diisohexadecanoyl-sn-glycerol + ATP → ADP + H+ + 1,2-diisohexadecanoyl-sn-glycerol 3-phosphate (14-methyl-pentadecanoyl, iso-C16) | cytosol | - | Vibrio_splendidus_S51_bc46__testmultiplegenomes.RAST.CDS.174 or Vibrio_splendidus_S51_bc46__testmultiplegenomes.RAST.CDS.3037 | -
isohexadecanoyl-phosphatidate cytidylyltransferase | CTP + H+ + 1,2-diisohexadecanoyl-sn-glycerol 3-phosphate (14-methyl-pentadecanoyl, iso-C16) → CDP-1,2-diisohexadecanoylglycerol (14-methyl-pentadecanoyl, iso-C16) + Diphosphate | cytosol | - | Vibrio_splendidus_S51_bc46__testmultiplegenomes.RAST.CDS.2420 | -
isopentadecanoyl-Diacylglycerol kinase | 1,2-Diisopentadecanoyl-sn-glycerol + ATP → ADP + H+ + 1,2-diisopentadecanoyl-sn-glycerol 3-phosphate (13-methyl-tetradecanoyl, iso-C15) | cytosol | - | Vibrio_splendidus_S51_bc46__testmultiplegenomes.RAST.CDS.3037 or Vibrio_splendidus_S51_bc46__testmultiplegenomes.RAST.CDS.174 | -
isopentadecanoyl-phosphatidate cytidylyltransferase | CTP + H+ + 1,2-diisopentadecanoyl-sn-glycerol 3-phosphate (13-methyl-tetradecanoyl, iso-C15) → CDP-1,2-diisopentadecanoylglycerol (13-methyl-tetradecanoyl, iso-C15) + Diphosphate | cytosol | - | Vibrio_splendidus_S51_bc46__testmultiplegenomes.RAST.CDS.2420 | -
isotetradecanoyl-Diacylglycerol kinase | 1,2-Diisotetradecanoyl-sn-glycerol + ATP → ADP + H+ + 1,2-diisotetradecanoyl-sn-glycerol 3-phosphate (12-methyl-tridecanoyl, iso-C14) | cytosol | - | Vibrio_splendidus_S51_bc46__testmultiplegenomes.RAST.CDS.174 or Vibrio_splendidus_S51_bc46__testmultiplegenomes.RAST.CDS.3037 | -
isotetradecanoyl-phosphatidate cytidylyltransferase | CTP + H+ + 1,2-diisotetradecanoyl-sn-glycerol 3-phosphate (12-methyl-tridecanoyl, iso-C14) → CDP-1,2-diisotetradecanoylglycerol (12-methyl-tridecanoyl, iso-C14) + Diphosphate | cytosol | - | Vibrio_splendidus_S51_bc46__testmultiplegenomes.RAST.CDS.2420 | -
Lysophospholipase L1 (2-acylglycerophosphoethanolamine, n-C12:0) | 1-Acyl-sn-glycero-3-phosphoethanolamine (n-C12:0) + H2O → laurate + sn-Glycero-3-phosphoethanolamine + H+ | cytosol | - | Vibrio_splendidus_S51_bc46__testmultiplegenomes.RAST.CDS.3823 or Vibrio_splendidus_S51_bc46__testmultiplegenomes.RAST.CDS.3063 | -
Glycerophosphodiester phosphodiesterase (Glycerophosphoethanolamine) | sn-Glycero-3-phosphoethanolamine + H2O → Ethanolamine + Glycerol 3-phosphate + H+ | cytosol | 3.1.4.2, 3.1.4.46 | Vibrio_splendidus_S51_bc46__testmultiplegenomes.RAST.CDS.4517 or Vibrio_splendidus_S51_bc46__testmultiplegenomes.RAST.CDS.4576 | -
Lysophospholipase L1 (2-acylglycerophosphoethanolamine, n-C14:0) | 1-Acyl-sn-glycero-3-phosphoethanolamine (n-C14:0) + H2O → sn-Glycero-3-phosphoethanolamine + H+ + tetradecanoate (n-C14:0) | cytosol | - | Vibrio_splendidus_S51_bc46__testmultiplegenomes.RAST.CDS.3823 or Vibrio_splendidus_S51_bc46__testmultiplegenomes.RAST.CDS.3063 | -
Lysophospholipase L1 (2-acylglycerophosphoethanolamine, n-C14:1) | 1-Acyl-sn-glycero-3-phosphoethanolamine (n-C14:1) + H2O → sn-Glycero-3-phosphoethanolamine + H+ + tetradecenoate (n-C14:1) | cytosol | - | Vibrio_splendidus_S51_bc46__testmultiplegenomes.RAST.CDS.3823 or Vibrio_splendidus_S51_bc46__testmultiplegenomes.RAST.CDS.3063 | -
Lysophospholipase L1 (2-acylglycerophosphoethanolamine, n-C16:0) | 1-Acyl-sn-glycero-3-phosphoethanolamine (n-C16:0) + H2O → sn-Glycero-3-phosphoethanolamine + H+ + Hexadecanoate (n-C16:0) | cytosol | - | Vibrio_splendidus_S51_bc46__testmultiplegenomes.RAST.CDS.3823 or Vibrio_splendidus_S51_bc46__testmultiplegenomes.RAST.CDS.3063 | -
Lysophospholipase L1 (2-acylglycerophosphoethanolamine, n-C16:1) | 1-Acyl-sn-glycero-3-phosphoethanolamine (n-C16:1) + H2O → sn-Glycero-3-phosphoethanolamine + H+ + Hexadecenoate (n-C16:1) | cytosol | - | Vibrio_splendidus_S51_bc46__testmultiplegenomes.RAST.CDS.3823 or Vibrio_splendidus_S51_bc46__testmultiplegenomes.RAST.CDS.3063 | -
Lysophospholipase L1 (2-acylglycerophosphoglycerol, n-C12:0) | 1-Acyl-sn-glycero-3-phosphoglycerol (n-C12:0) + H2O → laurate + Glycerophosphoglycerol + H+ | cytosol | - | Vibrio_splendidus_S51_bc46__testmultiplegenomes.RAST.CDS.3823 or Vibrio_splendidus_S51_bc46__testmultiplegenomes.RAST.CDS.3063 | -
Glycerophosphodiester phosphodiesterase (Glycerophosphoglycerol) | Glycerophosphoglycerol + H2O → Glycerol 3-phosphate + Glycerol + H+ | cytosol | 3.1.4.46 | Vibrio_splendidus_S51_bc46__testmultiplegenomes.RAST.CDS.4517 or Vibrio_splendidus_S51_bc46__testmultiplegenomes.RAST.CDS.4576 | -
Lysophospholipase L1 (2-acylglycerophosphoglycerol, n-C14:0) | 1-Acyl-sn-glycero-3-phosphoglycerol (n-C14:0) + H2O → Glycerophosphoglycerol + H+ + tetradecanoate (n-C14:0) | cytosol | - | Vibrio_splendidus_S51_bc46__testmultiplegenomes.RAST.CDS.3823 or Vibrio_splendidus_S51_bc46__testmultiplegenomes.RAST.CDS.3063 | -
Lysophospholipase L1 (2-acylglycerophosphoglycerol, n-C14:1) | 1-Acyl-sn-glycero-3-phosphoglycerol (n-C14:1) + H2O → Glycerophosphoglycerol + H+ + tetradecenoate (n-C14:1) | cytosol | - | Vibrio_splendidus_S51_bc46__testmultiplegenomes.RAST.CDS.3823 or Vibrio_splendidus_S51_bc46__testmultiplegenomes.RAST.CDS.3063 | -
Lysophospholipase L1 (2-acylglycerophosphoglycerol, n-C16:0) | 1-Acyl-sn-glycero-3-phosphoglycerol (n-C16:0) + H2O → Glycerophosphoglycerol + H+ + Hexadecanoate (n-C16:0) | cytosol | - | Vibrio_splendidus_S51_bc46__testmultiplegenomes.RAST.CDS.3823 or Vibrio_splendidus_S51_bc46__testmultiplegenomes.RAST.CDS.3063 | -
Lysophospholipase L1 (2-acylglycerophosphoglycerol, n-C16:1) | 1-Acyl-sn-glycero-3-phosphoglycerol (n-C16:1) + H2O → Glycerophosphoglycerol + H+ + Hexadecenoate (n-C16:1) | cytosol | - | Vibrio_splendidus_S51_bc46__testmultiplegenomes.RAST.CDS.3823 or Vibrio_splendidus_S51_bc46__testmultiplegenomes.RAST.CDS.3063 | -
Lysophospholipase L1 (2-acylglycerophosphoglycerol, n-C18:0) | 1-Acyl-sn-glycero-3-phosphoglycerol (n-C18:0) + H2O → Glycerophosphoglycerol + H+ + octadecanoate (n-C18:0) | cytosol | - | Vibrio_splendidus_S51_bc46__testmultiplegenomes.RAST.CDS.3823 or Vibrio_splendidus_S51_bc46__testmultiplegenomes.RAST.CDS.3063 | -
Lysophospholipase L1 (2-acylglycerophosphoglycerol, n-C18:1) | 1-Acyl-sn-glycero-3-phosphoglycerol (n-C18:1) + H2O → Glycerophosphoglycerol + H+ + octadecenoate (n-C18:1) | cytosol | - | Vibrio_splendidus_S51_bc46__testmultiplegenomes.RAST.CDS.3823 or Vibrio_splendidus_S51_bc46__testmultiplegenomes.RAST.CDS.3063 | -
Lysophospholipase L2 (2-acylglycerophosphotidate, n-C12:0) | 2-dodecanoyl-sn-glycerol 3-phosphate + H2O → laurate + Glycerol 3-phosphate + 2 H+ | cytosol | 3.1.1.5 | Vibrio_splendidus_S51_bc46__testmultiplegenomes.RAST.CDS.3823 or Vibrio_splendidus_S51_bc46__testmultiplegenomes.RAST.CDS.3063 | -
Lysophospholipase L2 (2-acylglycerophosphotidate, n-C14:0) | 2-tetradecanoyl-sn-glycerol 3-phosphate + H2O → Glycerol 3-phosphate + 2 H+ + tetradecanoate (n-C14:0) | cytosol | 3.1.1.5 | Vibrio_splendidus_S51_bc46__testmultiplegenomes.RAST.CDS.3823 or Vibrio_splendidus_S51_bc46__testmultiplegenomes.RAST.CDS.3063 | -
Lysophospholipase L2 (2-acylglycerophosphotidate, n-C14:1) | 2-tetradec-7-enoyl-sn-glycerol 3-phosphate + H2O → Glycerol 3-phosphate + 2 H+ + tetradecenoate (n-C14:1) | cytosol | 3.1.1.5 | Vibrio_splendidus_S51_bc46__testmultiplegenomes.RAST.CDS.3823 or Vibrio_splendidus_S51_bc46__testmultiplegenomes.RAST.CDS.3063 | -
Lysophospholipase L2 (2-acylglycerophosphotidate, n-C16:0) | 2-hexadecanoyl-sn-glycerol 3-phosphate + H2O → Glycerol 3-phosphate + 2 H+ + Hexadecanoate (n-C16:0) | cytosol | 3.1.1.5 | Vibrio_splendidus_S51_bc46__testmultiplegenomes.RAST.CDS.3823 or Vibrio_splendidus_S51_bc46__testmultiplegenomes.RAST.CDS.3063 | -
Lysophospholipase L2 (2-acylglycerophosphotidate, n-C16:1) | 2-hexadec-9-enoyl-sn-glycerol 3-phosphate + H2O → Glycerol 3-phosphate + 2 H+ + Hexadecenoate (n-C16:1) | cytosol | - | Vibrio_splendidus_S51_bc46__testmultiplegenomes.RAST.CDS.3823 or Vibrio_splendidus_S51_bc46__testmultiplegenomes.RAST.CDS.3063 | -
Lysophospholipase L2 (2-acylglycerophosphotidate, n-C18:0) | 2-octadecanoyl-sn-glycerol 3-phosphate + H2O → Glycerol 3-phosphate + 2 H+ + octadecanoate (n-C18:0) | cytosol | 3.1.1.5 | Vibrio_splendidus_S51_bc46__testmultiplegenomes.RAST.CDS.3823 or Vibrio_splendidus_S51_bc46__testmultiplegenomes.RAST.CDS.3063 | -
Lysophospholipase L2 (2-acylglycerophosphotidate, n-C18:1) | 2-octadec-11-enoyl-sn-glycerol 3-phosphate + H2O → Glycerol 3-phosphate + 2 H+ + octadecenoate (n-C18:1) | cytosol | - | Vibrio_splendidus_S51_bc46__testmultiplegenomes.RAST.CDS.3823 or Vibrio_splendidus_S51_bc46__testmultiplegenomes.RAST.CDS.3063 | -
Lysophospholipase L2 (2-acylglycerophosphoethanolamine, n-C12:0) | 2-Acyl-sn-glycero-3-phosphoethanolamine (n-C12:0) + H2O → laurate + sn-Glycero-3-phosphoethanolamine + H+ | cytosol | - | Vibrio_splendidus_S51_bc46__testmultiplegenomes.RAST.CDS.3823 or Vibrio_splendidus_S51_bc46__testmultiplegenomes.RAST.CDS.3063 | -
Lysophospholipase L2 (2-acylglycerophosphoethanolamine, n-C14:0) | 2-Acyl-sn-glycero-3-phosphoethanolamine (n-C14:0) + H2O → sn-Glycero-3-phosphoethanolamine + H+ + tetradecanoate (n-C14:0) | cytosol | - | Vibrio_splendidus_S51_bc46__testmultiplegenomes.RAST.CDS.3823 or Vibrio_splendidus_S51_bc46__testmultiplegenomes.RAST.CDS.3063 | -
Lysophospholipase L2 (2-acylglycerophosphoethanolamine, n-C14:1) | 2-Acyl-sn-glycero-3-phosphoethanolamine (n-C14:1) + H2O → sn-Glycero-3-phosphoethanolamine + H+ + tetradecenoate (n-C14:1) | cytosol | - | Vibrio_splendidus_S51_bc46__testmultiplegenomes.RAST.CDS.3823 or Vibrio_splendidus_S51_bc46__testmultiplegenomes.RAST.CDS.3063 | -
Lysophospholipase L2 (2-acylglycerophosphoethanolamine, n-C16:0) | 2-Acyl-sn-glycero-3-phosphoethanolamine (n-C16:0) + H2O → sn-Glycero-3-phosphoethanolamine + H+ + Hexadecanoate (n-C16:0) | cytosol | 3.1.1.5 | Vibrio_splendidus_S51_bc46__testmultiplegenomes.RAST.CDS.3823 or Vibrio_splendidus_S51_bc46__testmultiplegenomes.RAST.CDS.3063 | -
Lysophospholipase L2 (2-acylglycerophosphoethanolamine, n-C16:1) | 2-Acyl-sn-glycero-3-phosphoethanolamine (n-C16:1) + H2O → sn-Glycero-3-phosphoethanolamine + H+ + Hexadecenoate (n-C16:1) | cytosol | - | Vibrio_splendidus_S51_bc46__testmultiplegenomes.RAST.CDS.3823 or Vibrio_splendidus_S51_bc46__testmultiplegenomes.RAST.CDS.3063 | -
Lysophospholipase L2 (2-acylglycerophosphoethanolamine, n-C18:0) | 2-Acyl-sn-glycero-3-phosphoethanolamine (n-C18:0) + H2O → sn-Glycero-3-phosphoethanolamine + H+ + octadecanoate (n-C18:0) | cytosol | 3.1.1.5 | Vibrio_splendidus_S51_bc46__testmultiplegenomes.RAST.CDS.3823 or Vibrio_splendidus_S51_bc46__testmultiplegenomes.RAST.CDS.3063 | -
Lysophospholipase L2 (2-acylglycerophosphoethanolamine, n-C18:1) | 2-Acyl-sn-glycero-3-phosphoethanolamine (n-C18:1) + H2O → sn-Glycero-3-phosphoethanolamine + H+ + octadecenoate (n-C18:1) | cytosol | - | Vibrio_splendidus_S51_bc46__testmultiplegenomes.RAST.CDS.3823 or Vibrio_splendidus_S51_bc46__testmultiplegenomes.RAST.CDS.3063 | -
Lysophospholipase L2 (2-acylglycerophosphoglycerol, n-C12:0) | 2-Acyl-sn-glycero-3-phosphoglycerol (n-C12:0) + H2O → laurate + Glycerophosphoglycerol + H+ | cytosol | - | Vibrio_splendidus_S51_bc46__testmultiplegenomes.RAST.CDS.3823 or Vibrio_splendidus_S51_bc46__testmultiplegenomes.RAST.CDS.3063 | -
Lysophospholipase L2 (2-acylglycerophosphoglycerol, n-C14:0) | 2-Acyl-sn-glycero-3-phosphoglycerol (n-C14:0) + H2O → Glycerophosphoglycerol + H+ + tetradecanoate (n-C14:0) | cytosol | - | Vibrio_splendidus_S51_bc46__testmultiplegenomes.RAST.CDS.3823 or Vibrio_splendidus_S51_bc46__testmultiplegenomes.RAST.CDS.3063 | -
Lysophospholipase L2 (2-acylglycerophosphoglycerol, n-C14:1) | 2-Acyl-sn-glycero-3-phosphoglycerol (n-C14:1) + H2O → Glycerophosphoglycerol + H+ + tetradecenoate (n-C14:1) | cytosol | - | Vibrio_splendidus_S51_bc46__testmultiplegenomes.RAST.CDS.3823 or Vibrio_splendidus_S51_bc46__testmultiplegenomes.RAST.CDS.3063 | -
Lysophospholipase L2 (2-acylglycerophosphoglycerol, n-C16:0) | 2-Acyl-sn-glycero-3-phosphoglycerol (n-C16:0) + H2O → Glycerophosphoglycerol + H+ + Hexadecanoate (n-C16:0) | cytosol | - | Vibrio_splendidus_S51_bc46__testmultiplegenomes.RAST.CDS.3823 or Vibrio_splendidus_S51_bc46__testmultiplegenomes.RAST.CDS.3063 | -
Lysophospholipase L2 (2-acylglycerophosphoglycerol, n-C16:1) | 2-Acyl-sn-glycero-3-phosphoglycerol (n-C16:1) + H2O → Glycerophosphoglycerol + H+ + Hexadecenoate (n-C16:1) | cytosol | - | Vibrio_splendidus_S51_bc46__testmultiplegenomes.RAST.CDS.3823 or Vibrio_splendidus_S51_bc46__testmultiplegenomes.RAST.CDS.3063 | -
Lysophospholipase L2 (2-acylglycerophosphoglycerol, n-C18:0) | 2-Acyl-sn-glycero-3-phosphoglycerol (n-C18:0) + H2O → Glycerophosphoglycerol + H+ + octadecanoate (n-C18:0) | cytosol | - | Vibrio_splendidus_S51_bc46__testmultiplegenomes.RAST.CDS.3823 or Vibrio_splendidus_S51_bc46__testmultiplegenomes.RAST.CDS.3063 | -
Lysophospholipase L2 (2-acylglycerophosphoglycerol, n-C18:1) | 2-Acyl-sn-glycero-3-phosphoglycerol (n-C18:1) + H2O → Glycerophosphoglycerol + H+ + octadecenoate (n-C18:1) | cytosol | - | Vibrio_splendidus_S51_bc46__testmultiplegenomes.RAST.CDS.3823 or Vibrio_splendidus_S51_bc46__testmultiplegenomes.RAST.CDS.3063 | -
Malonyl-ACP synthase | Acetoacetyl-ACP + CO2 + CoA → Acetyl-CoA + H+ + Malonyl-[acyl-carrier protein] | cytosol | - | Vibrio_splendidus_S51_bc46__testmultiplegenomes.RAST.CDS.2164 or Vibrio_splendidus_S51_bc46__testmultiplegenomes.RAST.CDS.3382 | -